MapMan bin: Solute transport > carrier-mediated transport > MC-type solute transporter
Species: Ostreococcus lucimarinus
Database: MapMan bin assignment (Mercator4 X4, Ensembl Plants 39)
Identifier: 24.2.13
Parent bin: Solute transport > carrier-mediated transport

Genes assigned to this bin (43):
- OSTLU_13728 (MC family transporter: peroxisomal membrane protein)
- OSTLU_14154 (MC family transporter: uncoupling protein)
- OSTLU_15926 (MC family transporter)
- OSTLU_16237 (MC family transporter: succinate/fumarate)
- OSTLU_16269 (MC family transporter: uncoupling protein)
- OSTLU_17060 (MC family transporter: ADP/ATP)
- OSTLU_1898 (MC family transporter: aspartate/glutamate (Ca2+-activated))
- OSTLU_24002 (MC family transporter: aspartate/glutamate (Ca2+-activated))
- OSTLU_25107 (MC family transporter: dicarboxylate/tricarboxylate)
- OSTLU_25740 (MC family transporter: phosphate)
- OSTLU_26689 (MC family transporter: adenylate)
- OSTLU_26925 (MC family transporter: phosphate)
- OSTLU_28180 (MC family transporter)
- OSTLU_28374 (MC family transporter)
- OSTLU_28989 (MC family transporter: aspartate/glutamate)
- OSTLU_29018 (MC family transporter: uncoupling protein)
- OSTLU_30460 (MC family transporter)
- OSTLU_30578 (MC family transporter: carnitine/acylcarnitine)
- OSTLU_33920 (MC family transporter: adenylate (Brittle-1 protein))
- OSTLU_34060 (MC family transporter: aspartate/glutamate (Ca2+-activated))
- OSTLU_34271 (MC family transporter: oxaloacetate)
- OSTLU_36045 (MC family transporter: carnitine/acylcarnitine)
- OSTLU_37703 (MC family transporter)
- OSTLU_38298 (MC family transporter)
- OSTLU_39985 (MC family transporter: aspartate/glutamate)
- OSTLU_40647 (MC family transporter)
- OSTLU_43906 (MC family transporter: peroxisomal membrane protein)
- OSTLU_44261 (MC family transporter: folate)
- OSTLU_44281 (MC family transporter: 2-oxodicarboxylate)
- OSTLU_4792 (MC family transporter)
- OSTLU_5140 (MC family transporter: deoxynucleotide)
- OSTLU_5273 (MC family transporter: deoxynucleotide)
- OSTLU_5879 (MC family transporter: folate)
- OSTLU_5951 (MC family transporter: aspartate/glutamate (Ca2+-activated))
- OSTLU_5965 (MC family transporter: Grave's disease carrier protein (GDC)-like protein)
- OSTLU_5982 (MC family transporter: uncoupling protein-like protein)
- OSTLU_6022 (MC family transporter: folate)
- OSTLU_88251 (MC family transporter)
- OSTLU_88774 (MC family transporter: succinate/fumarate)
- OSTLU_89011 (MC family transporter)
- OSTLU_89833 (MC family transporter)
- OSTLU_92055 (MC family transporter: carnitine/acylcarnitine)
- OSTLU_92084 (MC family transporter)
